Pathway: apoptotic cell death pathway
Species: Ictidomys tridecemlineatus
Database: Rat Genome Database Pathway Ontology annotations
Description: Apoptosis is a programmed cell death pathway that is characterized by particular morphological features such as membrane blebbing and DNA fragmentation. It can be intrinsic or extrinsic and involves the activation of caspases.
Identifier: PW:0000009
Parent terms: is a programmed cell death pathway
Child terms with annotated genes: intrinsic apoptotic pathway (28); extrinsic apoptotic pathway (87)
Evidence codes: ISO sequence orthology

Genes annotated directly (4):
- Casp3 (caspase 3): ISO PMID:10646526
- Smn1 (survival of motor neuron 1, telomeric): ISO PMID:11303798
- Mfn2 (mitofusin 2): ISO PMID:26485208
- Snca (synuclein alpha): ISO PMID:16837598

Further genes annotated to more specific terms (110):
Adam17, Akt1, Apaf1, Bad, Bag4, Bak1, Bax, Bbc3, Bcl2, Bcl2a1, Bcl2l1, Bcl2l10, Bcl2l11, Bcl2l2, Bid, Bik, Birc3, Bmf, Bnip1, Bnip3, Bnip3l, Bok, Btk, Casp10, Casp7,
Casp8, Casp9, Cav1, Cflar, Chuk, Cltc, Cycs, Cyld, Dap3, Ezr, Fadd, Faim2, Fas, Faslg, Hrk, Htra2, Ikbkb, Ikbkg, Itch, LOC101958300, LOC101964684, Madd, Map2k3, Map2k4, Map2k6,
Map2k7, Map3k1, Map3k3, Map3k5, Map3k7, Map4k2, Map4k3, Map4k4, Map4k5, Mapk1, Mapk10, Mapk11, Mapk14, Mapk3, Mapk8, Mapk9, Mcl1, Nfkb1, Nrk, Nsmaf, Pdpk1, Pik3ca, Pik3cb, Pik3cd, Pik3r1,
Pik3r3, Pmaip1, Prkci, Prkcz, Rack1, Rbck1, Rela, Rfc1, Rffl, Ripk1, Rnf11, Rnf31, Sharpin, Smpd1, Smpd2, Sqstm1, Src, Stat1, Syk, Tab1, Tab2, Tab3, Tax1bp1, Tnf, Tnfaip3,
Tnfrsf1a, Tnfrsf1b, Tnfsf10, Tnik, Tradd, Traf1, Traf2, Traf5, Txn, Xiap
